# Phytohormone action > cytokinin > biosynthesis > cytokinin phosphoribohydrolase

Organism: Actinidia chinensis
Source: MapMan bin assignment (PLAZA 5.0)

Genes assigned to this bin (14):
Actinidia01228, Actinidia03898, Actinidia04007, Actinidia07148, Actinidia12831, Actinidia16975, Actinidia19400, Actinidia24112, Actinidia28596, Actinidia29782, Actinidia30325, Actinidia32052, Actinidia37967, Actinidia39352

Identifier: 11.4.1.2
Parent bin: Phytohormone action > cytokinin > biosynthesis
